Organism: Avicennia marina
Source: MapMan bin assignment (PLAZA 5.0)

Genes assigned to this bin (1):
- MSTRG.24247

MapMan bin: RNA processing > RNA modification > tRNA methylation > TRM9-TRM112 tRNA uridine-methyltransferase complex > component TRM9
Identifier: 16.5.7.4.1
Parent bin: RNA processing > RNA modification > tRNA methylation > TRM9-TRM112 tRNA uridine-methyltransferase complex
